Quorum sensing - Bacillus carboniphilus
KEGG pathway bcao02024
Organism: Bacillus carboniphilus (Prokaryotes > Bacteria > Bacilli > Bacillus)
Derived from the reference map by orthology, which does not show that the pathway is active here.
Class: Cellular Processes > Cellular community - prokaryotes

Quorum sensing (QS) is a regulatory system that allows bacteria to share information about cell density and adjust gene expression accordingly. All QS bacteria produce and release chemical signal molecules called autoinducers (AIs) that increase in concentration as a function of cell density. The most commonly studied AIs belong to one of the following three categories: acylated homoserine lactones, also referred to as AI-1, used by Gram-negative bacteria; peptide signals, used by Gram-positive bacteria; and AI-2, used by both Gram-negative and Gram-positive bacteria. QS can be divided into at least 4 steps: production of AIs by the bacterial cell; release of AIs, either actively or passively, into the surrounding environment; recognition of AIs by specific receptors; and leading to changes in gene regulation once they exceed a threshold concentration. The processes controlled by QS include virulence, competence, conjugation, antibiotic production, motility, sporulation, and biofilm formation.

Interactions and regulation (reference wiring, genes placed by orthology):
  Key: -> activation, -| inhibition, => induced expression, =| repressed expression, --- binding, -+- dissociation, ..> indirect effect, -/- lost interaction, ... state change.
  LC087_09405 [luxS] is linked to R-THMF (relation type not given)
  LC087_12575 [spo0F] -> spo0A (phosphorylation)
  LC087_08270 [spo0B] -> spo0A (phosphorylation)

Genes:
  LC087_09405: S-ribosylhomocysteine lyase [K07173; EC 4.4.1.21]
  hfq (LC087_04650): RNA chaperone Hfq [K03666]
  LC087_06270: chorismate-binding protein [K01657; EC 4.1.3.27]
  LC087_01075: fatty acid--CoA ligase family protein [K01897; EC 6.2.1.3]
  LC087_02955: long-chain fatty acid--CoA ligase [K01897; EC 6.2.1.3]
  LC087_08630: long-chain-fatty-acid--CoA ligase [K01897; EC 6.2.1.3]
  LC087_08635: long-chain-fatty-acid--CoA ligase [K01897; EC 6.2.1.3]
  ribD (LC087_06605): bifunctional diaminohydroxyphosphoribosylaminopyrimidine deaminase/5-amino-6-(5-phosphoribosylamino)uracil reductase RibD [K11752; EC 3.5.4.26, 1.1.1.193]
  LC087_01570: peptide ABC transporter substrate-binding protein [K15580]
  LC087_01580: ABC transporter permease [K15582]
  LC087_01590: ATP-binding cassette domain-containing protein [K10823]
  LC087_13585: peptide-binding protein [K02035]
  LC087_13590: ABC transporter permease [K02033]
  LC087_18745: ABC transporter permease [K02033]
  LC087_13595: ABC transporter permease [K02034]
  LC087_18750: ABC transporter permease [K02034]
  LC087_13575: ABC transporter ATP-binding protein [K02031]
  LC087_18730: ABC transporter ATP-binding protein [K02031]
  LC087_13580: dipeptide ABC transporter ATP-binding protein [K02032]
  LC087_18735: dipeptide ABC transporter ATP-binding protein [K02032]
  spoIIIJ (LC087_13720): YidC family membrane integrase SpoIIIJ [K03217]
  LC087_01115: competence protein ComK [K02250]
  secDF (LC087_08160): protein translocase subunit SecDF [K12257]
  secE (LC087_14380): preprotein translocase subunit SecE [K03073]
  secG (LC087_10930): preprotein translocase subunit SecG [K03075]
  secY (LC087_14565): preprotein translocase subunit SecY [K03076]
  yajC (LC087_08185): preprotein translocase subunit YajC [K03210]
  secA (LC087_11310): preprotein translocase subunit SecA [K03070; EC 7.4.2.8]
  ftsY (LC087_05220): signal recognition particle-docking protein FtsY [K03110]
  LC087_11405: response regulator transcription factor [K07692]
  LC087_12575: response regulator [K02490]
  LC087_08270: Spo0B C-terminal domain-containing protein [K06375; EC 2.7.-.-]
  spo0A (LC087_07080): sporulation transcription factor Spo0A [K07699]
  LC087_09250: HBL/NHE enterotoxin family protein [K11033]
  LC087_09255: HBL/NHE enterotoxin family protein [K11034]
